Trnau1ap
Organism: Rattus norvegicus (translated from human by orthology)
Evidence: text mining, prediction, high-throughput screens or automatic expansion of pathway diagrams; not curated as such by hand
Identifier: Q9QZI7
Protein name: tRNA selenocysteine 1-associated protein 1

Text-mined or predicted regulation:
1. E2f4 regulates transcription of Trnau1ap [PAZAR, DoRothEA confidence D; PMID 21247883]
2. Transcription factors without a cited paper, each regulates transcription of Trnau1ap: Ets1, Foxp1, Gata3 [PAZAR, DoRothEA confidence D]